Terpenoid backbone biosynthesis - Pontibacter actiniarum
KEGG pathway pact00900
Organism: Pontibacter actiniarum (Prokaryotes > Bacteria > Bacteroidota > Pontibacter)
Derived from the reference map by orthology, which does not show that the pathway is active here.
Class: Metabolism > Metabolism of terpenoids and polyketides

Terpenoids, also known as isoprenoids, are a large class of natural products consisting of isoprene (C5) units. There are two biosynthetic pathways, the mevalonate pathway and the non-mevalonate pathway or the MEP/DOXP pathway, for the terpenoid building blocks: isopentenyl diphosphate (IPP) and dimethylallyl diphosphate (DMAPP). The action of prenyltransferases then generates higher-order building blocks: geranyl diphosphate (GPP), farsenyl diphosphate (FPP), and geranylgeranyl diphosphate (GGPP), which are the precursors of monoterpenoids (C10), sesquiterpenoids (C15), and diterpenoids (C20), respectively. Condensation of these building blocks gives rise to the precursors of sterols (C30) and carotenoids (C40). The MEP/DOXP pathway is absent in higher animals and fungi, but in green plants the MEP/DOXP and mevalonate pathways co-exist in separate cellular compartments. The MEP/DOXP pathway, operating in the plastids, is responsible for the formation of essential oil monoterpenes and linalyl acetate, some sesquiterpenes, diterpenes, and carotenoids and phytol. The mevalonate pathway, operating in the cytosol, gives rise to triterpenes, sterols, and most sesquiterpenes.

C5 isoprenoid biosynthesis, non-mevalonate pathway (module M00096, partly present):
Step 1: D-Glyceraldehyde 3-phosphate + Pyruvate <=> 1-Deoxy-D-xylulose 5-phosphate. Pyruvate + D-Glyceraldehyde 3-phosphate <=> 1-Deoxy-D-xylulose 5-phosphate + CO2 (R05636, EC 2.2.1.7). Catalysed by 1-deoxy-D-xylulose-5-phosphate synthase: CA264_18850.
Step 2: 1-Deoxy-D-xylulose 5-phosphate => 2-C-Methyl-D-erythritol 4-phosphate. 2-C-Methyl-D-erythritol 4-phosphate + NADP+ <=> 1-Deoxy-D-xylulose 5-phosphate + NADPH + H+ (R05688, EC 1.1.1.267). Catalysed by 1-deoxy-D-xylulose-5-phosphate reductoisomerase: CA264_00020.
Step 3: 2-C-Methyl-D-erythritol 4-phosphate => 4-(Cytidine 5'-diphospho)-2-C-methyl-D-erythritol. 2-C-Methyl-D-erythritol 4-phosphate + CTP <=> 4-(Cytidine 5'-diphospho)-2-C-methyl-D-erythritol + Diphosphate (R05633, EC 2.7.7.60). Catalysed by 2-C-methyl-D-erythritol 4-phosphate cytidylyltransferase: CA264_18130.
Step 4: 4-(Cytidine 5'-diphospho)-2-C-methyl-D-erythritol => 2-Phospho-4-(cytidine 5'-diphospho)-2-C-methyl-D-erythritol. 4-(Cytidine 5'-diphospho)-2-C-methyl-D-erythritol + ATP <=> 2-Phospho-4-(cytidine 5'-diphospho)-2-C-methyl-D-erythritol + ADP (R05634, EC 2.7.1.148). Catalysed by 4-diphosphocytidyl-2-C-methyl-D-erythritol kinase: CA264_00640.
Step 5: 2-Phospho-4-(cytidine 5'-diphospho)-2-C-methyl-D-erythritol => 2-C-Methyl-D-erythritol 2,4-cyclodiphosphate. 2-Phospho-4-(cytidine 5'-diphospho)-2-C-methyl-D-erythritol <=> 2-C-Methyl-D-erythritol 2,4-cyclodiphosphate + CMP (R05637, EC 4.6.1.12). Catalysed by 2-C-methyl-D-erythritol 2,4-cyclodiphosphate synthase: CA264_18305.
Step 6: 2-C-Methyl-D-erythritol 2,4-cyclodiphosphate => 1-Hydroxy-2-methyl-2-butenyl 4-diphosphate. 2-C-Methyl-D-erythritol 2,4-cyclodiphosphate + 2 Reduced ferredoxin <=> 1-Hydroxy-2-methyl-2-butenyl 4-diphosphate + H2O + 2 Oxidized ferredoxin (R08689, EC 1.17.7.1). Catalysed by (E)-4-hydroxy-3-methylbut-2-enyl-diphosphate synthase: CA264_05390. Alternatively: 1-Hydroxy-2-methyl-2-butenyl 4-diphosphate + H2O + Oxidized flavodoxin <=> 2-C-Methyl-D-erythritol 2,4-cyclodiphosphate + Reduced flavodoxin (R10859, EC 1.17.7.3). Catalysed by (E)-4-hydroxy-3-methylbut-2-enyl-diphosphate synthase: CA264_05390.
Step 7: 1-Hydroxy-2-methyl-2-butenyl 4-diphosphate => Isopentenyl diphosphate. 1-Hydroxy-2-methyl-2-butenyl 4-diphosphate + 2 Reduced ferredoxin + 2 H+ <=> Isopentenyl diphosphate + 2 Oxidized ferredoxin + H2O (R05884, EC 1.17.7.4). Catalysed by 4-hydroxy-3-methylbut-2-en-1-yl diphosphate reductase: CA264_13735, CA264_10890.
Step 8: Isopentenyl diphosphate <=> Dimethylallyl diphosphate. Reaction R01123. No gene is listed for this step.

C10-C20 isoprenoid biosynthesis, bacteria (module M00364, partly present):
Step 1: Dimethylallyl diphosphate + Isopentenyl diphosphate => Geranyl diphosphate. Dimethylallyl diphosphate + Isopentenyl diphosphate <=> Diphosphate + Geranyl diphosphate (R01658, EC 2.5.1.1). Catalysed by geranylgeranyl diphosphate synthase, type II: CA264_17360.
Step 2: Geranyl diphosphate + Isopentenyl diphosphate => trans,trans-Farnesyl diphosphate. Geranyl diphosphate + Isopentenyl diphosphate <=> Diphosphate + trans,trans-Farnesyl diphosphate (R02003, EC 2.5.1.10). Catalysed by geranylgeranyl diphosphate synthase, type II: CA264_17360.
Step 3: trans,trans-Farnesyl diphosphate + Isopentenyl diphosphate => Geranylgeranyl diphosphate. trans,trans-Farnesyl diphosphate + Isopentenyl diphosphate <=> Diphosphate + Geranylgeranyl diphosphate (R02061, EC 2.5.1.29). Catalysed by geranylgeranyl diphosphate synthase, type II: CA264_17360.

Further reactions:
- Acetyl-CoA <=> Acetoacetyl-CoA. 2 Acetyl-CoA <=> CoA + Acetoacetyl-CoA (R00238, EC 2.3.1.9). Catalysed by acetyl-CoA C-acetyltransferase: CA264_11830.
- 1-Hydroxy-2-methyl-2-butenyl 4-diphosphate => Dimethylallyl diphosphate. Dimethylallyl diphosphate + 2 Oxidized ferredoxin + H2O <=> 1-Hydroxy-2-methyl-2-butenyl 4-diphosphate + 2 Reduced ferredoxin + 2 H+ (R08210, EC 1.17.7.4). Catalysed by 4-hydroxy-3-methylbut-2-en-1-yl diphosphate reductase: CA264_13735, CA264_10890.
- trans,trans-Farnesyl diphosphate => di-trans,poly-cis-Undecaprenyl diphosphate. trans,trans-Farnesyl diphosphate + 8 Isopentenyl diphosphate <=> di-trans,poly-cis-Undecaprenyl diphosphate + 8 Diphosphate (R06447, EC 2.5.1.31). Catalysed by undecaprenyl diphosphate synthase: CA264_15225.
- trans,trans-Farnesyl diphosphate => all-trans-Octaprenyl diphosphate. trans,trans-Farnesyl diphosphate + 5 Isopentenyl diphosphate <=> all-trans-Octaprenyl diphosphate + 5 Diphosphate (R09248, EC 2.5.1.90). Catalysed by octaprenyl-diphosphate synthase: CA264_10755.

Compounds on the reference map, across all species:
Pyruvate; Acetyl-CoA; D-Glyceraldehyde 3-phosphate; Isopentenyl diphosphate; Dimethylallyl diphosphate; Acetoacetyl-CoA; Geranyl diphosphate; Geranylgeranyl diphosphate; (S)-3-Hydroxy-3-methylglutaryl-CoA; (R)-Mevalonate; trans,trans-Farnesyl diphosphate; (R)-5-Phosphomevalonate; (2E,6E)-Farnesol; (R)-5-Diphosphomevalonate; all-trans-Hexaprenyl diphosphate; cis-1,4-Polyisoprene; 2-trans,6-trans-Farnesal; all-trans-Nonaprenyl diphosphate; all-trans-Octaprenyl diphosphate; all-trans-Heptaprenyl diphosphate; Protein C-terminal S-farnesyl-L-cysteine; di-trans,poly-cis-Undecaprenyl diphosphate; Protein C-terminal S-farnesyl-L-cysteine methyl ester; Phytyl diphosphate; ditrans,polycis-Polyprenyl diphosphate; Polyprenol; 2-C-Methyl-D-erythritol 4-phosphate; 4-(Cytidine 5'-diphospho)-2-C-methyl-D-erythritol; 2-Phospho-4-(cytidine 5'-diphospho)-2-C-methyl-D-erythritol; 1-Deoxy-D-xylulose 5-phosphate; 2-C-Methyl-D-erythritol 2,4-cyclodiphosphate; 1-Hydroxy-2-methyl-2-butenyl 4-diphosphate; Isoprene; 2-cis,6-trans-Farnesyl diphosphate; all-trans-Decaprenyl diphosphate; trans,octacis-Decaprenyl diphosphate; Farnesylcysteine; 2-cis,6-cis-Farnesyl diphosphate; tritrans,heptacis-Undecaprenyl diphosphate; trans,polycis-Polyprenyl diphosphate; S-Farnesyl protein; trans,trans-Farnesyl phosphate; Isopentenyl phosphate; (R)-Mevalonate 3-phosphate; (R)-Mevalonate 3,5-bisphosphate; trans-Anhydromevalonate 5-phosphate

Related pathways:
- Glycolysis / Gluconeogenesis; Steroid biosynthesis; Ubiquinone and other terpenoid-quinone biosynthesis; Cysteine and methionine metabolism; Carotenoid biosynthesis
